CDP-diacylglycerol biosynthesis in Enteractinococcus helveticum

Class: Phospholipid metabolism. Proteins placed by automatic annotation (unreviewed entries).

Sub-pathway: CDP-diacylglycerol from sn-glycerol 3-phosphate
Step 3 of 3: phosphatidate cytidylyltransferase (EC 2.7.7.41). Genes: A6F49_01670 (A0A1B7LV01)
  a 1,2-diacyl-sn-glycero-3-phosphate + CTP + H(+) = a CDP-1,2-diacyl-sn-glycerol + diphosphate [RHEA:16229]
